# Protein biosynthesis > aminoacyl-tRNA synthetase activities > valine-tRNA ligase

Organism: Lolium perenne
Source: MapMan bin assignment (PLAZA 5.0)

Genes assigned to this bin (4):
V3.Lp_chr2_0G11658, V3.Lp_chr3_0G9088, V3.Lp_chr1_0G9532, V3.Lp_chr3_0G4166

Identifier: 17.2.22
Parent bin: Protein biosynthesis > aminoacyl-tRNA synthetase activities
